One subsystem of AGORA2 Streptococcus parauberis KRS 02109, a genome-scale metabolic model of Streptococcus parauberis KRS 02109, version 2.01: 22 reactions and 17 genes.

- 2 ATP + L-glutamine + H2O + Bicarbonate -> 2 ADP + Carbamoyl phosphate + L-glutamate + 2 H+ + phosphate in the cytosol. Carbamoyl-Phosphate Synthase (Glutamine-Hydrolysing) (EC 6.3.5.5), encoded by 1207544.3.414_4.peg or 1207544.3.415_1.peg.
- L-aspartate + Carbamoyl phosphate -> N-Carbamoyl-L-aspartate + H+ + phosphate in the cytosol. aspartate carbamoyltransferase (EC 2.1.3.2), encoded by 1207544.3.413_5.peg.
- (S)-dihydroorotate + H2O <-> N-Carbamoyl-L-aspartate + H+ in the cytosol. Dihydroorotase (EC 3.5.2.3), encoded by 1207544.3.792_6.peg.
- ATP + L-glutamine + H2O + UTP -> ADP + CTP + L-glutamate + 2 H+ + phosphate in the cytosol. CTP Synthase (Glutamine) (EC 6.3.4.2), encoded by 1207544.3.1202_19.peg.
- (S)-dihydroorotate + Fumarate -> Orotate + Succinate in the cytosol. Fumarate dependent DHORD (EC 1.3.98.1), encoded by 1207544.3.1032_9.peg.
- Orotate + 5-Phospho-alpha-D-ribose 1-diphosphate -> Orotidine 5-phosphate + Diphosphate in the cytosol. Orotidine-5-phosphate pyrophosphate phosphoribosyltransferase (EC 2.4.2.10), encoded by 1207544.3.800_13.peg.
- H+ + Orotidine 5-phosphate -> CO2 + UMP in the cytosol. Orotidine-5-Phosphate Decarboxylase (EC 4.1.1.23), encoded by 1207544.3.801_14.peg.
- ATP + Uridine -> ADP + H+ + UMP in the cytosol. Uridine Kinase (ATP:Uridine) (EC 2.7.1.213, 2.7.1.48), encoded by SPJ2_RS04805 or WP_003104936.1.
- Cytidine + dCTP -> CMP + dCDP + H+ in the cytosol. cytidine kinase (dCTP:Cytidine) (EC 2.7.1.48), encoded by SPJ2_RS04805.
- Cytidine + dUTP -> CMP + dUDP + H+ in the cytosol. cytidine kinase (dUTP:Cytidine) (EC 2.7.1.48), encoded by SPJ2_RS04805.
- Cytidine + dATP -> CMP + dADP + H+ in the cytosol. cytidine kinase (dATP:Cytidine) (EC 2.7.1.48), encoded by SPJ2_RS04805.
- Cytidine + dGTP -> CMP + dGDP + H+ in the cytosol. cytidine kinase (dGTP:Cytidine) (EC 2.7.1.48), encoded by SPJ2_RS04805.
- Cytidine + dTTP -> CMP + dTDP + H+ in the cytosol. cytidine kinase (dTTP:Cytidine) (EC 2.7.1.48), encoded by SPJ2_RS04805.
- GTP + Uridine -> GDP + H+ + UMP in the cytosol. uridine kinase (GTP:Uridine) (EC 2.7.1.48), encoded by SPJ2_RS04805 or WP_003104936.1.
- ITP(3-) + Uridine -> H+ + IDP(3-) + UMP in the cytosol. uridine kinase (ITP:Uridine) (EC 2.7.1.48), encoded by SPJ2_RS04805 or WP_003104936.1.
- Uridine + UTP -> H+ + UDP + UMP in the cytosol. uridine kinase (UTP:Uridine) (EC 2.7.1.48), encoded by SPJ2_RS04805.
- dCTP + Uridine -> dCDP + H+ + UMP in the cytosol. uridine kinase (dCTP:Uridine) (EC 2.7.1.48), encoded by SPJ2_RS04805.
- dUTP + Uridine -> dUDP + H+ + UMP in the cytosol. uridine kinase (dUTP:Uridine) (EC 2.7.1.48), encoded by SPJ2_RS04805.
- dATP + Uridine -> dADP + H+ + UMP in the cytosol. uridine kinase (dATP:Uridine) (EC 2.7.1.48), encoded by SPJ2_RS04805.
- dGTP + Uridine -> dGDP + H+ + UMP in the cytosol. uridine kinase (dGTP:Uridine) (EC 2.7.1.48), encoded by SPJ2_RS04805.
- dTTP + Uridine -> dTDP + H+ + UMP in the cytosol. uridine kinase (dTTP:Uridine) (EC 2.7.1.48), encoded by SPJ2_RS04805.
- alpha-D-Ribose 5-phosphate + uracil <-> H2O + Pseudouridine 5-phosphate in the cytosol. yUMP synthetase (EC 4.2.1.70), encoded by (SPJ2_RS03655 and SPJ2_RS05935) or (unknown gene and SPJ2_RS02030 and unknown genes and (SPJ2_RS04610 or SPJ2_RS04930) and (SPJ2_RS00255 or WP_003102482.1)).

Subsystem: Pyrimidine synthesis